Organism: Sphingomonas ginkgonis. Proteins placed by automatic annotation (unreviewed entries).

Sub-pathway: 5,6,7,8-tetrahydrofolate from 7,8-dihydrofolate
Step 1 of 1: dihydrofolate reductase (EC 1.5.1.3). Genes: HMF7854_06905 (A0A3R9WNK3)
  (6S)-5,6,7,8-tetrahydrofolate + NADP(+) = 7,8-dihydrofolate + NADPH + H(+) [RHEA:15009]

Not placed at a step:
Other members. Genes: folK (HMF7854_06505, A0A429VE54)

Pathway: tetrahydrofolate biosynthesis (cofactor biosynthesis) in Sphingomonas ginkgonis.
